Galactose metabolism in Lutibacter profundi

Class: Carbohydrate metabolism. Proteins placed by automatic annotation (unreviewed entries).

Member: UDP-glucose 4-epimerase (EC 5.1.3.2). Genes: Lupro_10800 (A0A120IEI0)
  UDP-alpha-D-glucose = UDP-alpha-D-galactose [RHEA:22168]
